Organism: Manihot esculenta
Source: CassavaCyc table of unknown date (computationally predicted pathway/genome database)

Reactions in order:
1. a very-long-chain 2,3,4-saturated fatty acyl CoA + malonyl-CoA => a very-long-chain 3-oxoacyl-CoA + CO2 + coenzyme A (EC 2.3.1.199)
   enzyme: very-long-chain 3-ketoacyl-CoA synthase, encoded by Manes.01G241000, Manes.02G218700, Manes.02G218800, Manes.02G225200, Manes.03G018200, Manes.03G055800, Manes.03G170600, Manes.04G029400, Manes.05G017600, Manes.05G159000, Manes.05G163800, Manes.06G051100, Manes.06G139700, Manes.07G015000, Manes.09G171200, Manes.10G128900, Manes.10G130400, Manes.10G130500, Manes.11G136000, Manes.12G088100, Manes.12G098900, Manes.13G135800, Manes.14G102100, Manes.15G034900, Manes.15G035000, Manes.16G087600, Manes.17G101800, Manes.18G024000, Manes.S009300, Manes.S009400, Manes.S061500
2. a very-long-chain 3-oxoacyl-CoA + NADPH + H+ => a very-long-chain (3R)-3-hydroxyacyl-CoA + NADP+ (EC 1.1.1.330)
   enzyme: very-long-chain 3-oxoacyl-CoA reductase, encoded by Manes.01G013300, Manes.01G053700, Manes.01G059700, Manes.01G241000, Manes.02G005300, Manes.02G020300, Manes.02G020400, Manes.02G218700, Manes.02G218800, Manes.03G018200, Manes.05G017600, Manes.06G051100, Manes.06G108100, Manes.06G150100, Manes.06G150200, Manes.08G078300, Manes.09G087300, Manes.12G018400, Manes.12G018500, Manes.13G018800, Manes.13G019000, Manes.14G024400, Manes.14G062800, Manes.15G034900, Manes.S009300, Manes.S009400, Manes.S061500
3. a very-long-chain (3R)-3-hydroxyacyl-CoA => a very-long-chain (2E)-2-enoyl-CoA + H2O (EC 4.2.1.134)
   enzyme: very-long-chain 3-hydroxyacyl-CoA dehydratase, encoded by Manes.01G241000, Manes.02G218700, Manes.02G218800, Manes.03G018200, Manes.03G203600, Manes.05G017600, Manes.06G051100, Manes.11G134400, Manes.13G099500, Manes.15G034900, Manes.S009300, Manes.S009400, Manes.S061500
   enzyme: very-long-chain (3R)-3-hydroxyacyl-CoA dehydratase, encoded by Manes.18G007700, Manes.11G141200, Manes.05G174000, Manes.05G141100
4. a very-long-chain (2E)-2-enoyl-CoA + NADPH + H+ => a very-long-chain 2,3,4-saturated fatty acyl CoA + NADP+ (EC 1.3.1.93)
   enzyme: very-long-chain enoyl-CoA reductase, encoded by Manes.01G241000, Manes.02G218700, Manes.02G218800, Manes.03G018200, Manes.05G017600, Manes.06G051100, Manes.15G034900, Manes.S009300, Manes.S009400, Manes.S061500, Manes.11G138400, Manes.10G030900, Manes.07G115800

Genes (58): Manes.01G241000, Manes.02G218700, Manes.02G218800, Manes.02G225200, Manes.03G018200, Manes.03G055800, Manes.03G170600, Manes.04G029400, Manes.05G017600, Manes.05G159000, Manes.05G163800, Manes.06G051100, Manes.06G139700, Manes.07G015000, Manes.09G171200, Manes.10G128900, Manes.10G130400, Manes.10G130500, Manes.11G136000, Manes.12G088100, Manes.12G098900, Manes.13G135800, Manes.14G102100, Manes.15G034900, Manes.15G035000, Manes.16G087600, Manes.17G101800, Manes.18G024000, Manes.S009300, Manes.S009400, Manes.S061500, Manes.01G013300, Manes.01G053700, Manes.01G059700, Manes.02G005300, Manes.02G020300, Manes.02G020400, Manes.06G108100, Manes.06G150100, Manes.06G150200, Manes.08G078300, Manes.09G087300, Manes.12G018400, Manes.12G018500, Manes.13G018800, Manes.13G019000, Manes.14G024400, Manes.14G062800, Manes.03G203600, Manes.11G134400, Manes.13G099500, Manes.18G007700, Manes.11G141200, Manes.05G174000, Manes.05G141100, Manes.11G138400, Manes.10G030900, Manes.07G115800

This is the pathway very long chain fatty acid biosynthesis I

Identifier: PWY-5080
Synonyms: VLCFAs biosynthesis I; VLCFAs biosynthesis
Pathway class: Fatty Acid Biosynthesis
Evidence in the reference record: computational

Summary (from the reference record of this pathway):
A significant amount of the fatty acids synthesized in animals by the cytosolic enzyme complex fatty acid synthase (FAS) or taken up by the diet are further elongated into very long chain fatty acids (VLCFAs), which are at least 22 carbons in length. VLCFAs are also important in plants, where they are the main constituents of hydrophobic polymers (such as cuticular waxes, seed oils and membrane sphigolipids) that prevent dessication at the leaf surface and provide stability to pollen grains [PMID 15277688]. VLCFAs are synthesized in the endoplasmic reticulum by sequential addition of C2 moieties from malonyl-CoA to preformed C18 acyl groups derived from the de novo fatty acid biosynthesis pathway. Each elongation cycle is composed of 4 reactions, similar to that of de novo fatty acid biosynthesis, condensation of a long-chain acyl-CoA and malonyl-CoA to form a 3-oxoacyl-CoA, reduction to a 3-hydroxyacyl-CoA, dehydration to a trans-2,3-dehydroacyl-CoA, and a final reduction to yield a chain-elongated fatty acyl-CoA [PMID 16564093]. Unlike in de novo fatty acid biosynthesis, malonyl-CoA rather than a malonyl-[acp] is used in the condensing reaction. The elongation cycle is catalyzed by a membrane-bound enzyme complex, the elongase [PMID 10907783], which is composed of four enzymes, 3-ketoacyl-CoA synthase or condensing enzyme [PMID 11341960], 3-ketoacyl-CoA reductase, 3-hydroxyacyl-CoA dehydratase and enoyl-CoA reductase [PMID 15829606]. Substrate and tissue specificity of VLCFAs elongation is determined by the condensing enzyme, which catalyzes the rate-limiting reaction. Both saturated and unsaturated fatty acids are elongated via this pathway. Both NADPH and NADH were shown used as the effective reducing power in the two reduction steps, however in many reported cases NADPH is the 'preferred' reductant (reviewed in [PMID 8190743] and [PMID 16564093]).
